One subsystem of EMBL GEMs Endozoicomonas elysicola DSM 22380, a genome-scale metabolic model of Endozoicomonas elysicola DSM 22380: 5 reactions and 1 gene.
The model file names no subsystems; reactions are grouped by the subsystem or pathway that their identifiers have in BiGG, VMH, KEGG or MetaCyc, so a group may be only a fragment of its pathway.

1. Protocatechuate 3 4 dioxygenase, EC 1.13.11.3
   O2 + 3,4-Dihydroxybenzoate -> 2 H+ + Cis,cis-Butadiene-1,2,4-tricarboxylate  (cytosol)

2. MUCCY kt, EC 5.5.1.2
   H+ + Cis,cis-Butadiene-1,2,4-tricarboxylate -> 4-Carboxymuconolactone  (cytosol)

3. 4CMLCL kt, EC 4.1.1.44
   H+ + 4-Carboxymuconolactone -> CO2 + 5-Oxo-4,5-dihydrofuran-2-acetate  (cytosol)

4. 3-oxoadipate enol-lactone hydrolase, EC 3.1.1.24
   H2O + 5-Oxo-4,5-dihydrofuran-2-acetate -> H+ + 3-Oxoadipate  (cytosol)
   Genes: WP_020583961.1

5. 3-oxoadipate CoA-transferase, EC 2.8.3.6
   Succinyl-CoA + 3-Oxoadipate -> 3-Oxoadipyl-CoA + Succinate  (cytosol)

Subsystem: Aromatic Compounds Degradation, B Ketoadipate pathway